Pectin degradation in Agaricus bisporus var. burnettii JB137-S8

Class: Glycan metabolism. Proteins placed by automatic annotation (unreviewed entries).

Sub-pathway: 2-dehydro-3-deoxy-D-gluconate from pectin
Step 1 of 5: pectinesterase (EC 3.1.1.11). Genes: AGABI1DRAFT_120957 (K5X8W2)
  [(1->4)-alpha-D-galacturonosyl methyl ester](n) + n H2O = [(1->4)-alpha-D-galacturonosyl](n) + n methanol + n H(+) [RHEA:22380]

Not placed at a step:
Other members. Genes: AGABI1DRAFT_128283 (K5XVF2)
